Peptidoglycan biosynthesis in Paucilactobacillus oligofermentans DSM 15707 = LMG 22743

Class: Cell wall biogenesis. Proteins placed by automatic annotation (unreviewed entries).

Member: D-alanine--D-alanine ligase (EC 6.3.2.4). Genes: ddl (FC70_GL000404, A0A0R1RUE4)
  2 D-alanine + ATP = D-alanyl-D-alanine + ADP + phosphate + H(+) [RHEA:11224]
Member: UDP-N-acetylmuramate dehydrogenase (EC 1.3.1.98). Genes: murB (FC70_GL000336, A0A0R1RLT3)
  UDP-N-acetyl-alpha-D-muramate + NADP(+) = UDP-N-acetyl-3-O-(1-carboxyvinyl)-alpha-D-glucosamine + NADPH + H(+) [RHEA:12248]
Member: glutamate racemase (EC 5.1.1.3). Genes: murI (FC70_GL000457, A0A0R1RLN8)
  L-glutamate = D-glutamate [RHEA:12813]
Member: UDP-N-acetylmuramoyl-L-alanine--D-glutamate ligase (EC 6.3.2.9). Genes: murD (FC70_GL001394, A0A0R1RK74)
  UDP-N-acetyl-alpha-D-muramoyl-L-alanine + D-glutamate + ATP = UDP-N-acetyl-alpha-D-muramoyl-L-alanyl-D-glutamate + ADP + phosphate + H(+) [RHEA:16429]
Member: UDP-N-acetylglucosamine 1-carboxyvinyltransferase (EC 2.5.1.7). Genes: murA (FC70_GL000047, A0A0R1RM46), murA (FC70_GL000394, A0A0R1RMV3)
  phosphoenolpyruvate + UDP-N-acetyl-alpha-D-glucosamine = UDP-N-acetyl-3-O-(1-carboxyvinyl)-alpha-D-glucosamine + phosphate [RHEA:18681]
Member: phospho-N-acetylmuramoyl-pentapeptide-transferase (EC 2.7.8.13). Genes: mraY (FC70_GL001393, A0A0R1RH94)
  UDP-N-acetyl-alpha-D-muramoyl-L-alanyl-gamma-D-glutamyl-L-lysyl-D-alanyl-D-alanine + di-trans,octa-cis-undecaprenyl phosphate = Mur2Ac(oyl-L-Ala-gamma-D-Glu-L-Lys-D-Ala-D-Ala)-di-trans,octa-cis-undecaprenyl diphosphate + UMP [RHEA:21920]
Member: undecaprenyldiphospho-muramoylpentapeptide beta-N-acetylglucosaminyltransferase (EC 2.4.1.227). Genes: murG (FC70_GL001395, A0A0R1RCM9)
  Mur2Ac(oyl-L-Ala-gamma-D-Glu-L-Lys-D-Ala-D-Ala)-di-trans,octa-cis-undecaprenyl diphosphate + UDP-N-acetyl-alpha-D-glucosamine = beta-D-GlcNAc-(1->4)-Mur2Ac(oyl-L-Ala-gamma-D-Glu-L-Lys-D-Ala-D-Ala)-di-trans,octa-cis-undecaprenyl diphosphate + UDP + H(+) [RHEA:23192]
Member: UDP-N-acetylmuramate--L-alanine ligase (EC 6.3.2.8). Genes: murC (FC70_GL000557, A0A0R1RLF3)
  UDP-N-acetyl-alpha-D-muramate + L-alanine + ATP = UDP-N-acetyl-alpha-D-muramoyl-L-alanine + ADP + phosphate + H(+) [RHEA:23372]
Member: UDP-N-acetylmuramoyl-L-alanyl-D-glutamate--2,6-diaminopimelate ligase (EC 6.3.2.13). Genes: murE (FC70_GL001317, A0A0R1RGQ8)
  UDP-N-acetyl-alpha-D-muramoyl-L-alanyl-D-glutamate + meso-2,6-diaminopimelate + ATP = UDP-N-acetyl-alpha-D-muramoyl-L-alanyl-gamma-D-glutamyl-meso-2,6-diaminopimelate + ADP + phosphate + H(+) [RHEA:23676]
Member: UDP-N-acetylmuramoyl-tripeptide--D-alanyl-D-alanine ligase (EC 6.3.2.10). Genes: murF (FC70_GL000040, A0A0R1RY03)
  D-alanyl-D-alanine + UDP-N-acetyl-alpha-D-muramoyl-L-alanyl-gamma-D-glutamyl-meso-2,6-diaminopimelate + ATP = UDP-N-acetyl-alpha-D-muramoyl-L-alanyl-gamma-D-glutamyl-meso-2,6-diaminopimeloyl-D-alanyl-D-alanine + ADP + phosphate + H(+) [RHEA:28374]
  UDP-N-acetyl-alpha-D-muramoyl-L-alanyl-gamma-D-glutamyl-L-lysine + D-alanyl-D-alanine + ATP = UDP-N-acetyl-alpha-D-muramoyl-L-alanyl-gamma-D-glutamyl-L-lysyl-D-alanyl-D-alanine + ADP + phosphate + H(+) [RHEA:16085]
Member: lipid II isoglutaminyl synthase (glutamine-hydrolyzing) (EC 6.3.5.13); glutaminase (EC 3.5.1.2). Genes: gatD (FC70_GL000374, A0A0R1RLA5)
  beta-D-GlcNAc-(1->4)-Mur2Ac(oyl-L-Ala-gamma-D-Glu-L-Lys-D-Ala-D-Ala)-di-trans,octa-cis-undecaprenyl diphosphate + L-glutamine + ATP + H2O = beta-D-GlcNAc-(1->4)-Mur2Ac(oyl-L-Ala-D-isoglutaminyl-L-Lys-D-Ala-D-Ala)-di-trans,octa-cis-undecaprenyl diphosphate + L-glutamate + ADP + phosphate + H(+) [RHEA:57928]
  L-glutamine + H2O = L-glutamate + NH4(+) [RHEA:15889]
Member: lipid II isoglutaminyl synthase (glutamine-hydrolyzing) (EC 6.3.5.13). Genes: murT (FC70_GL000375, A0A0R1RNV6)
  beta-D-GlcNAc-(1->4)-Mur2Ac(oyl-L-Ala-gamma-D-Glu-L-Lys-D-Ala-D-Ala)-di-trans,octa-cis-undecaprenyl diphosphate + L-glutamine + ATP + H2O = beta-D-GlcNAc-(1->4)-Mur2Ac(oyl-L-Ala-D-isoglutaminyl-L-Lys-D-Ala-D-Ala)-di-trans,octa-cis-undecaprenyl diphosphate + L-glutamate + ADP + phosphate + H(+) [RHEA:57928]
  beta-D-GlcNAc-(1->4)-Mur2Ac(oyl-L-Ala-gamma-D-O-P-Glu-L-Lys-D-Ala-D-Ala)-di-trans,octa-cis-undecaprenyl diphosphate + NH4(+) = beta-D-GlcNAc-(1->4)-Mur2Ac(oyl-L-Ala-D-isoglutaminyl-L-Lys-D-Ala-D-Ala)-di-trans,octa-cis-undecaprenyl diphosphate + phosphate + H(+) [RHEA:57932]
  beta-D-GlcNAc-(1->4)-Mur2Ac(oyl-L-Ala-gamma-D-Glu-L-Lys-D-Ala-D-Ala)-di-trans,octa-cis-undecaprenyl diphosphate + ATP = beta-D-GlcNAc-(1->4)-Mur2Ac(oyl-L-Ala-gamma-D-O-P-Glu-L-Lys-D-Ala-D-Ala)-di-trans,octa-cis-undecaprenyl diphosphate + ADP [RHEA:59488]
Other members. Genes: FC70_GL001052 (A0A0R1REW1), FC70_GL001319 (A0A0R1RQV1), FC70_GL000109 (A0A0R1RS60)
